DTTP biosynthesis in Sclerotinia trifoliorum

Class: Pyrimidine metabolism. Proteins placed by automatic annotation (unreviewed entries).

Member: thymidylate synthase (EC 2.1.1.45). Genes: SCLTRI_LOCUS8424 (A0A8H2ZTL6)
  dUMP + (6R)-5,10-methylene-5,6,7,8-tetrahydrofolate = 7,8-dihydrofolate + dTMP [RHEA:12104]
